Cellular respiration > oxidative phosphorylation > ATP synthase complex > peripheral MF1 subcomplex > subunit delta/OSCP
Ananas comosus, MapMan bin assignment (PLAZA 5.0)

Identifier: 2.4.6.2.4
Parent bin: Cellular respiration > oxidative phosphorylation > ATP synthase complex > peripheral MF1 subcomplex

Genes assigned to this bin (1):
- LOC109710439 (ATP synthase subunit O, mitochondrial)
